A KEGG organism pathway
Organism: Croceimicrobium hydrocarbonivorans (Prokaryotes > Bacteria > Bacteroidota > Croceimicrobium)
Genes are placed on KEGG's reference pathway by orthology. The organism may not use every step.

[Reactions]
* 3-Hydroxy-3-(4-methylpent-3-en-1-yl)glutaryl-CoA => 7-Methyl-3-oxo-6-octenoyl-CoA. 3-Hydroxy-3-(4-methylpent-3-en-1-yl)glutaryl-CoA <=> 7-Methyl-3-oxo-6-octenoyl-CoA + Acetate (R08090, EC 4.1.3.4). Catalysed by hydroxymethylglutaryl-CoA lyase: H4K34_18010.
* 7-Methyl-3-oxo-6-octenoyl-CoA => 5-Methylhex-4-enoyl-CoA. 7-Methyl-3-oxo-6-octenoyl-CoA + CoA <=> 5-Methylhex-4-enoyl-CoA + Acetyl-CoA (R08091, EC 2.3.1.16). Catalysed by acetyl-CoA acyltransferase: H4K34_12815.
* 5-Methyl-3-oxo-4-hexenoyl-CoA => 3-Methylcrotonyl-CoA. 5-Methyl-3-oxo-4-hexenoyl-CoA + CoA <=> 3-Methylcrotonyl-CoA + Acetyl-CoA (R08095, EC 2.3.1.16). Catalysed by acetyl-CoA acyltransferase: H4K34_12815.

This pathway is Pinene, camphor and geraniol degradation - Croceimicrobium hydrocarbonivorans.
KEGG pathway chyd00907
Class: Metabolism > Metabolism of terpenoids and polyketides
